Organism: Erigeron canadensis
Source: MapMan bin assignment (PLAZA 5.0)

Genes assigned to this bin (8):
ECA233G0077, ECA233G1555, ECA240G0482, ECA240G1785, ECA240G4369, ECA246G0410, ECA247G1309, ECA248G2439

MapMan bin: Redox homeostasis > enzymatic reactive oxygen scavenging > glutathione peroxidase
Identifier: 10.2.3
Parent bin: Redox homeostasis > enzymatic reactive oxygen scavenging
